Protoheme biosynthesis in Gilliamella apicola

Class: Porphyrin-containing compound metabolism. Proteins placed by automatic annotation (unreviewed entries).

Sub-pathway: protoheme from protoporphyrin-IX
Step 1 of 1: protoporphyrin ferrochelatase (EC 4.98.1.1); coproporphyrin ferrochelatase (EC 4.99.1.9). Genes: hemH (DKK70_13945, A0A2V4E3F8)
  heme b + 2 H(+) = protoporphyrin IX + Fe(2+) [RHEA:22584]
  Fe-coproporphyrin III + 2 H(+) = coproporphyrin III + Fe(2+) [RHEA:49572]

Not placed at a step:
Other members. Genes: DKK70_06495 (A0A2V4ESL2)
